Organism: Jejuibacter calystegiae. Proteins placed by automatic annotation (unreviewed entries).

Sub-pathway: protein N(6)-(lipoyl)lysine from lipoate
Step 1 of 2: lipoate--protein ligase (EC 6.3.1.20). Genes: lplA (FEM41_09060, A0A4V1G7I7)
  L-lysyl-[lipoyl-carrier protein] + (R)-lipoate + ATP = N(6)-[(R)-lipoyl]-L-lysyl-[lipoyl-carrier protein] + AMP + diphosphate + H(+) [RHEA:49288]

Pathway: protein lipoylation via exogenous pathway (protein modification) in Jejuibacter calystegiae.
